RNA processing > RNA modification > adenosine deamination > TAD2-TAD3 tRNA adenosine deaminase complex > component TAD2
Glycine max, MapMan bin assignment (PLAZA 5.0)

Identifier: 16.5.1.2.1
Parent bin: RNA processing > RNA modification > adenosine deamination > TAD2-TAD3 tRNA adenosine deaminase complex

Genes assigned to this bin (2):
- LOC100306437 (tRNA-specific adenosine deaminase TAD2)
- LOC100817106 (tRNA-specific adenosine deaminase TAD2)
